AGORA2 Ruthenibacterium lactatiformans 585 1: Pentose phosphate pathway
Organism: Ruthenibacterium lactatiformans 585 1
19 reactions and 23 genes.

reaction | equation | compartment | EC | gene rule | PMID
DRBK: Deoxyribokinase | ATP + 2-deoxy-D-ribose => 2-deoxy-D-ribose 5-phosphate(2-) + ADP + H+ | cytosol | 2.7.1.15 | TQ39_RS05460 | -
DRPAr: 2-Deoxy-D-ribose-5-phosphate acetaldehyde-lyase | 2-deoxy-D-ribose 5-phosphate(2-) <=> Acetaldehyde + Glyceraldehyde 3-phosphate | cytosol | 4.1.2.4 | deoC | -
EDA_R: 2-dehydro-3-deoxy-D-gluconate-6-phosphate | 2-Dehydro-3-deoxy-D-gluconate 6-phosphate <=> Glyceraldehyde 3-phosphate + Pyruvate | cytosol | 4.1.2.14 | (TQ39_RS03840 or TQ39_RS10890) and (TQ39_RS03840 or TQ39_RS10890) | -
TALA: Transaldolase | Glyceraldehyde 3-phosphate + Sedoheptulose 7-phosphate <=> D-Erythrose 4-phosphate + D-Fructose 6-phosphate | cytosol | 2.2.1.2 | fsa | -
FBA3: Sedoheptulose 1,7-bisphosphate D-glyceraldehyde-3-phosphate-lyase | Sedoheptulose 1,7-bisphosphate <=> Dihydroxyacetone phosphate + D-Erythrose 4-phosphate | cytosol | 4.1.2.13 | fba or TQ39_RS06820 or TQ39_RS14875 | -
TKT2: Transketolase | D-Erythrose 4-phosphate + D-xylulose 5-phosphate(2-) <=> D-Fructose 6-phosphate + Glyceraldehyde 3-phosphate | cytosol | 2.2.1.1 | TQ39_RS16415 or TQ39_RS16410 | -
TKT1: Transketolase | alpha-D-Ribose 5-phosphate + D-xylulose 5-phosphate(2-) <=> Glyceraldehyde 3-phosphate + Sedoheptulose 7-phosphate | cytosol | 2.2.1.1 | TQ39_RS16415 or TQ39_RS16410 | -
PFK_3: ATPSedoheptulose 7-phosphate 1-phosphotransferase | ATP + Sedoheptulose 7-phosphate => ADP + H+ + Sedoheptulose 1,7-bisphosphate | cytosol | 2.7.1.11 | pfkA or TQ39_RS16560 or TQ39_RS05065 | -
r0570: 2-Deoxy-D-Ribose 1-Phosphate 1, 5-Phosphomutase Ec:5.4.2.7 | 2-Deoxy-D-ribose 1-phosphate <=> 2-deoxy-D-ribose 5-phosphate(2-) | cytosol | 5.4.2.7 | TQ39_RS00190 | -
GNK: gluconokinase | ATP + D-gluconate => 6-Phospho-D-gluconate + ADP + H+ | cytosol | 2.7.1.12 | TQ39_RS08500 | -
PGL: 6-Phosphogluconolactonase | 6-phospho-D-glucono-1,5-lactone + H2O => 6-Phospho-D-gluconate + H+ | cytosol | 3.1.1.31 | TQ39_RS01955 | -
PPM: Phosphopentomutase | alpha-D-Ribose 1-phosphate <=> alpha-D-Ribose 5-phosphate | cytosol | 5.4.2.-, 5.4.2.2, 5.4.2.7 | TQ39_RS00190 | -
PRPPS: Phosphoribosylpyrophosphate Synthetase | ATP + alpha-D-Ribose 5-phosphate <=> AMP + H+ + 5-Phospho-alpha-D-ribose 1-diphosphate | cytosol | 2.7.6.1 | TQ39_RS06920 or TQ39_RS04975 | -
RPI: Ribose-5-Phosphate Isomerase | alpha-D-Ribose 5-phosphate <=> D-ribulose 5-phosphate(2-) | cytosol | 5.3.1.6 | rpiB or TQ39_RS03700 | -
RPE: Ribulose 5-Phosphate 3-Epimerase | D-ribulose 5-phosphate(2-) <=> D-xylulose 5-phosphate(2-) | cytosol | 5.1.3.1 | rpe | -
RBK: Ribokinase | ATP + D-ribose => ADP + H+ + alpha-D-Ribose 5-phosphate | cytosol | 2.7.1.15 | TQ39_RS05460 | -
RBK_D: D-Ribulokinase | ATP + D-ribulose => ADP + H+ + D-ribulose 5-phosphate(2-) | cytosol | 2.7.1.47 | TQ39_RS02750 | -
RBK_L1: L-ribulokinase (L-ribulose) | ATP + L-Ribulose => ADP + H+ + L-Ribulose 5-phosphate | cytosol | 2.7.1.16 | TQ39_RS02750 | -
XYLK: Xylulokinase | ATP + D-xylulose => ADP + H+ + D-xylulose 5-phosphate(2-) | cytosol | 2.7.1.17 | xylB | -

Genes: TQ39_RS05460, deoC, TQ39_RS03840, TQ39_RS10890, fba, TQ39_RS06820, TQ39_RS14875, TQ39_RS08500, pfkA, TQ39_RS16560, TQ39_RS05065, TQ39_RS01955, TQ39_RS00190, TQ39_RS06920, TQ39_RS04975, TQ39_RS02750, rpe, rpiB, TQ39_RS03700, fsa, TQ39_RS16415, TQ39_RS16410, xylB